A KEGG organism pathway
Organism: Fusobacterium canifelinum (Prokaryotes > Bacteria > Fusobacteriota > Fusobacterium)
Derived from the reference map by orthology, which does not show that the pathway is active here.

[Reactions]
  Nitrogen => Ammonia. 16 ATP + Nitrogen + 8 Reduced ferredoxin + 8 H+ + 16 H2O <=> 16 Orthophosphate + 16 ADP + 8 Oxidized ferredoxin + 2 Ammonia + Hydrogen (R05185, EC 1.18.6.1). Catalysed by nitrogenase iron protein NifH: I6I83_04330.
  Ammonia => L-Glutamine. ATP + L-Glutamate + Ammonia <=> ADP + Orthophosphate + L-Glutamine (R00253, EC 6.3.1.2). Catalysed by glutamine synthetase: I6I83_05180.
  L-Glutamate <=> Ammonia. L-Glutamate + NAD+ + H2O <=> 2-Oxoglutarate + Ammonia + NADH + H+ (R00243, EC 1.4.1.2). Catalysed by glutamate dehydrogenase: I6I83_09295.
  Hydroxylamine => Ammonia. Ammonia + NAD+ + H2O <=> Hydroxylamine + NADH + H+ (R00143, EC 1.7.99.1). Catalysed by hydroxylamine reductase: hcp (I6I83_08260).
  2-Nitropropane => Nitrite. Ethylnitronate + Oxygen + Reduced FMN <=> Acetaldehyde + Nitrite + FMN + H2O (R00025, EC 1.13.12.16). Catalysed by nitronate monooxygenase: I6I83_08450.

This pathway is Nitrogen metabolism - Fusobacterium canifelinum.
KEGG pathway fci00910
Class: Metabolism > Energy metabolism
